Pathway: Arginine biosynthesis - Ralstonia pseudosolanacearum GMI1000
KEGG pathway rso00220
Organism: Ralstonia pseudosolanacearum GMI1000 (Prokaryotes > Bacteria > Betaproteobacteria > Ralstonia)
Derived from the reference map by orthology, which does not show that the pathway is active here.
Class: Metabolism > Amino acid metabolism

Ornithine biosynthesis, glutamate => ornithine (module M00028, complete in this genome)
1. L-Glutamate => N-Acetyl-L-glutamate. Acetyl-CoA + L-Glutamate <=> CoA + N-Acetyl-L-glutamate (R00259, EC 2.3.1.1). Catalysed by amino-acid N-acetyltransferase: RSp0139; glutamate N-acetyltransferase / amino-acid N-acetyltransferase: argJ (RSc2833); amino-acid N-acetyltransferase: argA (RSc1250).
2. N-Acetyl-L-glutamate => N-Acetyl-L-glutamate 5-phosphate. ATP + N-Acetyl-L-glutamate <=> ADP + N-Acetyl-L-glutamate 5-phosphate (R02649, EC 2.7.2.8). Catalysed by acetylglutamate kinase: argB (RSc0033).
3. N-Acetyl-L-glutamate 5-phosphate => N-Acetyl-L-glutamate 5-semialdehyde. N-Acetyl-L-glutamate 5-semialdehyde + Orthophosphate + NADP+ <=> N-Acetyl-L-glutamate 5-phosphate + NADPH + H+ (R03443, EC 1.2.1.38). Catalysed by N-acetyl-gamma-glutamyl-phosphate reductase: argC (RSc0142).
4. N-Acetyl-L-glutamate 5-semialdehyde => N-Acetylornithine. N-Acetylornithine + 2-Oxoglutarate <=> N-Acetyl-L-glutamate 5-semialdehyde + L-Glutamate (R02283, EC 2.6.1.11). Catalysed by acetylornithine/N-succinyldiaminopimelate aminotransferase: argD (RSc2435).
5. N-Acetylornithine => L-Ornithine. N-Acetylornithine + H2O <=> Acetate + L-Ornithine (R00669, EC 3.5.1.16). Catalysed by acetylornithine deacetylase: argE (RSc1641). Alternatively: N-Acetylornithine + L-Glutamate <=> L-Ornithine + N-Acetyl-L-glutamate (R02282, EC 2.3.1.35). Catalysed by glutamate N-acetyltransferase / amino-acid N-acetyltransferase: argJ.

Arginine biosynthesis, ornithine => arginine (module M00844, complete in this genome)
1. Carbamoyl phosphate + L-Ornithine => L-Citrulline. Carbamoyl phosphate + L-Ornithine <=> Orthophosphate + L-Citrulline (R01398, EC 2.1.3.3). Catalysed by ornithine carbamoyltransferase: argF (RSc2554).
2. L-Citrulline + L-Aspartate => N-(L-Arginino)succinate. ATP + L-Citrulline + L-Aspartate <=> AMP + Diphosphate + N-(L-Arginino)succinate (R01954, EC 6.3.4.5). Catalysed by argininosuccinate synthase: argG (RSc2553).
3. N-(L-Arginino)succinate => L-Arginine + Fumarate. N-(L-Arginino)succinate <=> Fumarate + L-Arginine (R01086, EC 4.3.2.1). Catalysed by argininosuccinate lyase: argH (RSc2363).

Further reactions
- N-Acetyl-L-citrulline => L-Citrulline. N-Acetyl-L-citrulline + H2O <=> Acetate + L-Citrulline (R09107, EC 3.5.1.16). Catalysed by acetylornithine deacetylase: argE.
- Ammonia => L-Glutamine. ATP + L-Glutamate + Ammonia <=> ADP + Orthophosphate + L-Glutamine (R00253, EC 6.3.1.2). Catalysed by glutamine synthetase: glnA2 (RSp0886).
- L-Arginine => L-Ornithine + Urea. L-Arginine + H2O <=> L-Ornithine + Urea (R00551, EC 3.5.3.1). Catalysed by arginase: RSc0158.
- L-Glutamate <=> Ammonia. L-Glutamate + NAD+ + H2O <=> 2-Oxoglutarate + Ammonia + NADH + H+ (R00243, EC 1.4.1.3). Catalysed by glutamate dehydrogenase (NAD(P)+): gdhA (RSc0480).
- L-Glutamate <=> Ammonia. L-Glutamate + NADP+ + H2O <=> 2-Oxoglutarate + Ammonia + NADPH + H+ (R00248, EC 1.4.1.3). Catalysed by glutamate dehydrogenase (NAD(P)+): gdhA.
- L-Glutamine => Ammonia. L-Glutamine + H2O <=> L-Glutamate + Ammonia (R00256, EC 3.5.1.2). Catalysed by glutaminase: glsA (RSp1143).
- Urea => Ammonia + HCO3-. Urea + 2 H2O <=> HCO3- + 2 Ammonia (R13420, EC 3.5.1.5). Catalysed by urease subunit alpha: ureC (RSc2032); urease subunit beta: ureB (RSc2033); urease subunit gamma: ureA (RSc2035).
- 2-Oxoglutarate => L-Glutamate. L-Alanine + 2-Oxoglutarate <=> Pyruvate + L-Glutamate (R00258, EC 2.6.1.2). Catalysed by alanine-synthesizing transaminase: RSc1326.
- 2-Oxoglutarate => L-Glutamate. L-Aspartate + 2-Oxoglutarate <=> Oxaloacetate + L-Glutamate (R00355, EC 2.6.1.1). Catalysed by aspartate aminotransferase: aspC (RSc1096), aatA1 (RSp1232), aatA2 (RSp0943).

Modules complete in this genome
- Ornithine biosynthesis, glutamate => ornithine (M00028)
- Arginine biosynthesis, ornithine => arginine (M00844)
